Glycolysis / Gluconeogenesis - Chromobacterium subtsugae
KEGG pathway csut00010
Organism: Chromobacterium subtsugae (Prokaryotes > Bacteria > Betaproteobacteria > Chromobacterium)
Derived from the reference map by orthology, which does not show that the pathway is active here.
Only part of this genome's gene assignments is listed here.
Class: Metabolism > Carbohydrate metabolism

## Glycolysis (Embden-Meyerhof pathway), glucose => pyruvate (module M00001, complete in this genome)
Step 1: alpha-D-Glucose => alpha-D-Glucose 6-phosphate. ATP + alpha-D-Glucose <=> ADP + alpha-D-Glucose 6-phosphate (R01786, EC 2.7.1.2). Catalysed by glucokinase: U6115_01030.
Step 2: alpha-D-Glucose 6-phosphate <=> D-Fructose 6-phosphate (R13199, EC 5.3.1.9). Catalysed by glucose-6-phosphate isomerase: pgi (U6115_01020), pgi (U6115_13525).
Step 3: D-Fructose 6-phosphate => D-Fructose 1,6-bisphosphate. Reaction R00756 or R05805.
Step 4: D-Fructose 1,6-bisphosphate <=> Glycerone phosphate + D-Glyceraldehyde 3-phosphate (R01068, EC 4.1.2.13). Catalysed by fructose-bisphosphate aldolase, class II: fba (U6115_00635).
Step 5: Glycerone phosphate <=> D-Glyceraldehyde 3-phosphate. D-Glyceraldehyde 3-phosphate <=> Glycerone phosphate (R01015, EC 5.3.1.1). Catalysed by triosephosphate isomerase (TIM): tpiA (U6115_20015).
Step 6: D-Glyceraldehyde 3-phosphate <=> 3-Phospho-D-glyceroyl phosphate. D-Glyceraldehyde 3-phosphate + Orthophosphate + NAD+ <=> 3-Phospho-D-glyceroyl phosphate + NADH + H+ (R01061, EC 1.2.1.12). Catalysed by glyceraldehyde 3-phosphate dehydrogenase (phosphorylating): gap (U6115_00615), gap (U6115_02725).
Step 7: 3-Phospho-D-glyceroyl phosphate <=> 3-Phospho-D-glycerate. Reaction R01512.
Step 8: 3-Phospho-D-glycerate <=> 2-Phospho-D-glycerate. 2-Phospho-D-glycerate <=> 3-Phospho-D-glycerate (R01518, EC 5.4.2.12). Catalysed by 2,3-bisphosphoglycerate-independent phosphoglycerate mutase: gpmI (U6115_07685).
Step 9: 2-Phospho-D-glycerate <=> Phosphoenolpyruvate. 2-Phospho-D-glycerate <=> Phosphoenolpyruvate + H2O (R00658, EC 4.2.1.11). Catalysed by enolase 1/2/3: eno (U6115_07150).
Step 10: Phosphoenolpyruvate => Pyruvate. ATP + Pyruvate <=> ADP + Phosphoenolpyruvate (R00200, EC 2.7.1.40). Catalysed by pyruvate kinase: pyk (U6115_01355).

## Further reactions
D-Fructose 1,6-bisphosphate => D-Fructose 6-phosphate. D-Fructose 1,6-bisphosphate + H2O <=> D-Fructose 6-phosphate + Orthophosphate (R00762, EC 3.1.3.11). Catalysed by fructose-1,6-bisphosphatase I: U6115_12850.
Pyruvate + Thiamin diphosphate => 2-(alpha-Hydroxyethyl)thiamine diphosphate. Pyruvate + Thiamin diphosphate <=> 2-(alpha-Hydroxyethyl)thiamine diphosphate + CO2 (R00014, EC 1.2.4.1). Catalysed by pyruvate dehydrogenase E1 component: aceE (U6115_02510).
2-(alpha-Hydroxyethyl)thiamine diphosphate + Enzyme N6-(lipoyl)lysine <=> [Dihydrolipoyllysine-residue acetyltransferase] S-acetyldihydrolipoyllysine + Thiamin diphosphate (R03270, EC 1.2.4.1). Catalysed by pyruvate dehydrogenase E1 component: aceE.
[Dihydrolipoyllysine-residue acetyltransferase] S-acetyldihydrolipoyllysine <=> Acetyl-CoA + Enzyme N6-(dihydrolipoyl)lysine. Acetyl-CoA + Enzyme N6-(dihydrolipoyl)lysine <=> CoA + [Dihydrolipoyllysine-residue acetyltransferase] S-acetyldihydrolipoyllysine (R02569, EC 2.3.1.12). Catalysed by pyruvate dehydrogenase E2 component (dihydrolipoyllysine-residue acetyltransferase): aceF (U6115_02515).
beta-D-Glucose => beta-D-Glucose 6-phosphate. ATP + beta-D-Glucose <=> ADP + beta-D-Glucose 6-phosphate (R01600, EC 2.7.1.2). Catalysed by glucokinase: U6115_01030.
alpha-D-Glucose 6-phosphate <=> beta-D-Glucose 6-phosphate (R02739, EC 5.1.3.15, 5.3.1.9). Catalysed by glucose-6-phosphate 1-epimerase: U6115_01600; glucose-6-phosphate isomerase: pgi.
alpha-D-Glucose 6-phosphate <=> beta-D-Fructose 6-phosphate (R02740, EC 5.3.1.9). Catalysed by glucose-6-phosphate isomerase: pgi.
Acetate => Acetyl-CoA. ATP + Acetate + CoA <=> AMP + Diphosphate + Acetyl-CoA (R00235, EC 6.2.1.1). Catalysed by acetyl-CoA synthetase: acs (U6115_08005).
Acetaldehyde <=> Acetate. Acetaldehyde + NADP+ + H2O <=> Acetate + NADPH + H+ (R00711, EC 1.2.1.-). Catalysed by aldehyde dehydrogenase: adh (U6115_01945).
Ethanol <=> Acetaldehyde. Ethanol + NAD+ <=> Acetaldehyde + NADH + H+ (R00754, EC 1.1.1.1). Catalysed by S-(hydroxymethyl)glutathione dehydrogenase / alcohol dehydrogenase: U6115_03515; acetaldehyde dehydrogenase / alcohol dehydrogenase: adhE (U6115_18930).
D-Glucose => alpha-D-Glucose 6-phosphate. Protein N(pi)-phospho-L-histidine + D-Glucose <=> Protein histidine + alpha-D-Glucose 6-phosphate (R02738, EC 2.7.1.199). Catalysed by glucose PTS system EIICB or EIICBA component: ptsG (U6115_19815).

## Modules complete in this genome
Glycolysis, core module involving three-carbon compounds (M00002)
Glycolysis (Embden-Meyerhof pathway), glucose => pyruvate (M00001)
